UMP biosynthesis via de novo pathway in Kribbella antibiotica

Class: Pyrimidine metabolism. Proteins placed by automatic annotation (unreviewed entries).

Sub-pathway: (S)-dihydroorotate from bicarbonate
Step 1 of 3: carbamoyl-phosphate synthase (glutamine-hydrolyzing) (EC 6.3.5.5); glutaminase (EC 3.5.1.2). Genes: carA (E1263_08470, A0A4R4ZQH1)
  hydrogencarbonate + L-glutamine + 2 ATP + H2O = carbamoyl phosphate + L-glutamate + 2 ADP + phosphate + 2 H(+) [RHEA:18633]
  L-glutamine + H2O = L-glutamate + NH4(+) [RHEA:15889]
Step 1 of 3: carbamoyl-phosphate synthase (glutamine-hydrolyzing) (EC 6.3.5.5); carbamoyl-phosphate synthase (ammonia) (EC 6.3.4.16). Genes: carB (E1263_08475, A0A4R4ZVP5)
  hydrogencarbonate + L-glutamine + 2 ATP + H2O = carbamoyl phosphate + L-glutamate + 2 ADP + phosphate + 2 H(+) [RHEA:18633]
  hydrogencarbonate + NH4(+) + 2 ATP = carbamoyl phosphate + 2 ADP + phosphate + 2 H(+) [RHEA:18029]
Step 2 of 3: aspartate carbamoyltransferase (EC 2.1.3.2). Genes: pyrB (E1263_08455, A0A4R4ZQH5)
  carbamoyl phosphate + L-aspartate = N-carbamoyl-L-aspartate + phosphate + H(+) [RHEA:20013]
Step 3 of 3: dihydroorotase (EC 3.5.2.3). Genes: pyrC (E1263_08460, A0A4R4ZT88)
  (S)-dihydroorotate + H2O = N-carbamoyl-L-aspartate + H(+) [RHEA:24296]

Sub-pathway: orotate from (S)-dihydroorotate (quinone route)
Step 1 of 1: dihydroorotate dehydrogenase (quinone) (EC 1.3.5.2). Genes: pyrD (E1263_08480, A0A4R4ZQJ1)
  (S)-dihydroorotate + a quinone = orotate + a quinol [RHEA:30187]

Sub-pathway: UMP from orotate
Step 1 of 2: orotate phosphoribosyltransferase (EC 2.4.2.10). Genes: pyrE (E1263_14495, A0A4R4ZN47), pyrE (E1263_03700, A0A4R4ZTV2)
  orotidine 5'-phosphate + diphosphate = orotate + 5-phospho-alpha-D-ribose 1-diphosphate [RHEA:10380]
Step 2 of 2: orotidine-5'-phosphate decarboxylase (EC 4.1.1.23). Genes: pyrF (E1263_08485, A0A4R4ZSX8)
  orotidine 5'-phosphate + H(+) = UMP + CO2 [RHEA:11596]
